Organism: Cynoglossus semilaevis. Proteins placed by automatic annotation (unreviewed entries).

Sub-pathway: 7,8-dihydroneopterin triphosphate from GTP
Step 1 of 1: GTP cyclohydrolase I (EC 3.5.4.16). Genes: ENSCSEG00000001574.1 (A0A3P8UIZ2), ENSCSEG00000009652.1 (A0A3P8VL63)
  GTP + H2O = 7,8-dihydroneopterin 3'-triphosphate + formate + H(+) [RHEA:17473]

Pathway: 7,8-dihydroneopterin triphosphate biosynthesis (cofactor biosynthesis) in Cynoglossus semilaevis.
